Organism: Setaria viridis
Source: MapMan bin assignment (PLAZA 5.0)

Genes assigned to this bin (2):
- LOC117836277 (SHUGOSHIN 1)
- LOC117844948 (shugoshin-1)

MapMan bin: Cell cycle organisation > mitosis and meiosis > sister chromatid separation > cohesin dissociation > centromeric cohesion protection factor (SGO)
Identifier: 13.3.4.4.2
Parent bin: Cell cycle organisation > mitosis and meiosis > sister chromatid separation > cohesin dissociation
